BABAM1
Organism: Homo sapiens
Evidence: text mining, prediction, high-throughput screens or automatic expansion of pathway diagrams; not curated as such by hand
Identifier: Q9NWV8
Protein name: BRISC and BRCA1-A complex member 1

Text-mined or predicted regulation:
- AKT2 (RAC-beta serine/threonine-protein kinase) acts on BABAM1 [Sparser; PMID 26027929]
- AKT3 (RAC-gamma serine/threonine-protein kinase) acts on BABAM1 [Sparser; PMID 26027929]
- EGF (Pro-epidermal growth factor) acts on BABAM1 [BEL-Large-Corpus; PMID 17081983]
- FOS (Protein c-Fos) regulates transcription of BABAM1 [ENCODE-proximal, PAZAR, DoRothEA confidence D; PMID 20139302]
- Transcription factors without a cited paper, each regulates transcription of BABAM1: CEBPA, ETS1, VDR [PAZAR, DoRothEA confidence D]; CEBPZ, FOXJ2 [ReMap, DoRothEA confidence D]; IRF3 [ARACNe-GTEx, ReMap, DoRothEA confidence C]; NFYA, SP1 [ENCODE-proximal]; THAP11 [HOCOMOCO, ReMap, DoRothEA confidence C]
- Phosphorylation at Ser8 by EGF [BEL-Large-Corpus; PMID 17081983]
- Phosphorylation at Ser20 by EGF [BEL-Large-Corpus; PMID 17081983]
- Phosphorylation at Ser29 by AKT2 [Sparser; PMID 26027929]; AKT3 [Sparser; PMID 26027929]